# Cationic antimicrobial peptide (CAMP) resistance - Leucobacter viscericola
KEGG pathway lvi01503
Organism: Leucobacter viscericola (Prokaryotes > Bacteria > Actinomycetota > Leucobacter)
Genes are placed on KEGG's reference pathway by orthology. The organism may not use every step.
Class: Human Diseases > Drug resistance: antimicrobial

Genes:
- G7068_07310: glycosyltransferase family 2 protein [K10012; EC 2.4.2.53]
- G7068_09235: peptidylprolyl isomerase [K03767; EC 5.2.1.8]
- G7068_07935: DUF2156 domain-containing protein [K14205; EC 2.3.2.3]
- G7068_10725: rhomboid family intramembrane serine protease [K14205; EC 2.3.2.3]
